Organism: Frateuria terrea. Proteins placed by automatic annotation (unreviewed entries).

Member: UDP-glucose 4-epimerase (EC 5.1.3.2). Genes: SAMN04487997_1322 (A0A1H6SAB0)
  UDP-alpha-D-glucose = UDP-alpha-D-galactose [RHEA:22168]

Pathway: galactose metabolism (carbohydrate metabolism) in Frateuria terrea.
